One subsystem of phaeogem Laminaria digitata MALE, a genome-scale metabolic model of Laminaria digitata: 5 reactions.

1. S-adenosyl-L-methionine:methylarsonite As-methyltransferase
   2 dimethylarsinous acid + dioxygen -> 2 cacodylate + 2 H+  (cytosol)

2. RXN-21019
   arsenous acid + 3 glutathione -> arsenic triglutathione + 3 H2O  (cytosol)

3. RXN-22323
   methylarsonous acid + 2 glutathione -> monomethylarsino-diglutathione + 2 H2O  (cytosol)

4. RXN-22324
   dimethylarsinous acid + glutathione -> dimethylarsino-glutathione + H2O  (cytosol)

5. RXN-22337
   2 methylarsonous acid + dioxygen -> 2 methylarsonate + 2 H+  (cytosol)

Subsystem: arsenic detoxification (mammals)